Citric acid cycle in Turicibacter sanguinis ERR2221386
Subsystem of AGORA2 Turicibacter sanguinis ERR2221386, a genome-scale metabolic model of Turicibacter sanguinis ERR2221386, version 2.01. It holds 10 reactions and 7 genes.

1. aconitase (half-reaction A, Citrate hydro-lyase), EC 4.2.1.3
   Citrate ⇌ cis-Aconitate + H2O  (cytosol)
   Genes: unknown gene and ERR2221386.contigs.RAST.CDS.1629

2. aconitase (half-reaction B, Isocitrate hydro-lyase), EC 4.2.1.3
   cis-Aconitate + H2O ⇌ Isocitrate  (cytosol)
   Genes: unknown gene and ERR2221386.contigs.RAST.CDS.1629

3. isocitrate dehydrogenase NAD, EC 1.1.1.41
   Isocitrate + NAD+ ⇌ 2-Oxoglutarate + CO2 + NADH  (cytosol)
   Genes: ERR2221386.contigs.RAST.CDS.1630

4. phosphoenolpyruvate carboxykinase, EC 4.1.1.49
   ATP + Oxaloacetate ⇌ ADP + CO2 + Phosphoenolpyruvate  (cytosol)
   Genes: ERR2221386.contigs.RAST.CDS.843

5. fumarate reductase, EC 1.3.99.1
   Fumarate + Menaquinol 8 → Menaquinone 8 + Succinate  (cytosol)
   Genes: unknown genes and (ERR2221386.contigs.RAST.CDS.2212 or ERR2221386.contigs.RAST.CDS.1168) and unknown genes

6. succinate dehydrogenase, EC 1.3.5.2
   FAD + Succinate ⇌ FADH2 + Fumarate  (cytosol)
   Genes: ERR2221386.contigs.RAST.CDS.1168 or ERR2221386.contigs.RAST.CDS.2212

7. fumarate reductase, EC 1.3.99.1
   2-Demethylmenaquinol 8 + Fumarate → 2-Demethylmenaquinone 8 + Succinate  (cytosol)
   Genes: unknown genes and (ERR2221386.contigs.RAST.CDS.2212 or ERR2221386.contigs.RAST.CDS.1168) and unknown genes

8. succinate dehydrogenase (irreversible), EC 1.3.5.2
   Ubiquinone-8 + Succinate → Fumarate + Ubiquinol-8  (cytosol)
   Genes: (ERR2221386.contigs.RAST.CDS.2212 or ERR2221386.contigs.RAST.CDS.1168) and unknown genes

9. fumarate reductase, EC 1.3.99.1
   Fumarate + Ubiquinol-8 → Ubiquinone-8 + Succinate  (cytosol)

10. Fumarase, EC 4.2.1.2
   Fumarate + H2O ⇌ L-malate  (cytosol)
   Genes: ERR2221386.contigs.RAST.CDS.1055 or ERR2221386.contigs.RAST.CDS.1056